One subsystem of EMBL GEMs Marivirga tractuosa DSM 4126, a genome-scale metabolic model of Marivirga tractuosa DSM 4126: 7 reactions and 7 genes.
The model file names no subsystems; reactions are grouped by the subsystem or pathway that their identifiers have in BiGG, VMH, KEGG or MetaCyc, so a group may be only a fragment of its pathway.

reaction | equation | compartment | EC | gene rule | PMID
Acetyl CoA C acyltransferase  decanoyl CoA | Acetyl-CoA + Decanoyl CoA ⇌ 3-Oxododecanoyl-CoA + CoA | cytosol | 2.3.1.16 | WP_013453819.1 | -
Acetyl CoA C acyltransferase  dodecanoyl CoA | Acetyl-CoA + Dodecanoyl CoA n C120CoA ⇌ 3-Oxotetradecanoyl-CoA + CoA | cytosol | - | WP_013453819.1 | -
Acyl CoA dehydrogenase  2 methylbutnoyl CoA | O2 + 2 2-Methylbutanoyl-CoA → 2 H2O + 2 Trans-2-Methylbut-2-enoyl-CoA | cytosol | 1.3.99.2 | WP_013453818.1 or WP_013454529.1 | -
Acyl CoA dehydrogenase  decanoyl CoA | NAD+ + Decanoyl CoA ⇌ Trans-Dec-2-enoyl-CoA + H+ + NADH | cytosol | 1.1.1, 1.3.99.3 | WP_013454173.1 or WP_013454529.1 | -
Acyl CoA dehydrogenase  dodecanoyl CoA | NAD+ + Dodecanoyl CoA n C120CoA ⇌ H+ + NADH + Trans Dodec 2 enoyl CoA | cytosol | - | WP_013454173.1 or WP_013454529.1 | -
3 hydroxyacyl CoA dehydrogenase | NAD+ + 3-Hydroxy-2-methylpropanoate → H+ + NADH + S Methylmalonate semialdehyde | cytosol | - | WP_013453821.1 | -
B-ketoacyl synthetase (n-C14:0) | Acetyl-CoA + 17 H+ + 6 Malonyl-CoA + 12 NADPH → 6 CO2 + 7 CoA + 5 H2O + 12 NADP+ + Tetradecanoate (n-C14:0) | cytosol | 2.3.1.41 | WP_013453316.1 and WP_013455746.1 | -

Genes: WP_013453819.1, WP_013453818.1, WP_013454529.1, WP_013454173.1, WP_013453821.1, WP_013453316.1, WP_013455746.1

Subsystem: Lipids